Vesicle trafficking > ER export trafficking > Coat protein II (COPII) coatomer machinery
Ceratophyllum demersum, MapMan bin assignment (PLAZA 5.0)

Identifier: 22.1.1
Parent bin: Vesicle trafficking > ER export trafficking
Child terms with annotated genes: Vesicle trafficking > ER export trafficking > Coat protein II (COPII) coatomer machinery > coat protein complex (13); Vesicle trafficking > ER export trafficking > Coat protein II (COPII) coatomer machinery > coat protein recruiting (7)

Vesicle trafficking > ER export trafficking > Coat protein II (COPII) coatomer machinery > coat protein complex (13):
- CDE06G0670
- CDE11G0269
- CDE02G3085
- CDE02G3197
- CDE09G0202
- CDE11G1130
- CDE02G1371
- CDE02G0774
- CDE11G0353
- CDE02G2998
- CDE09G0783
- CDE02G2954
- CDE09G0038

Vesicle trafficking > ER export trafficking > Coat protein II (COPII) coatomer machinery > coat protein recruiting (7):
CDE02G1184, CDE02G2709, CDE02G4261, CDE05G3216, CDE08G1611, CDE11G0373, CDE11G0522
